Organism: Mus musculus
Source: Rat Genome Database disease ontology annotations
Evidence codes: ISO sequence orthology

Genes annotated directly (1):
- Mapt (microtubule-associated protein tau): ISO from ClinVar PMID:10514099 | susceptibility, ISO from OMIM

Disease: Progressive Supranuclear Palsy 1
A progressive supranuclear palsy caused by heterozygous mutation in the gene encoding microtubule-associated protein tau (MAPT) on chromosome 17q21.
Identifier: DOID:9007510
Synonyms: PSNP1
Parent terms: is a progressive supranuclear palsy
